Monobactam biosynthesis - Tenacibaculum todarodis
KEGG pathway ten00261
Organism: Tenacibaculum todarodis (Prokaryotes > Bacteria > Bacteroidota > Tenacibaculum)
Derived from the reference map by orthology, which does not show that the pathway is active here.
Only part of this genome's gene assignments is listed here.
Class: Metabolism > Biosynthesis of other secondary metabolites

[Reactions]
  L-Aspartate => 4-Phospho-L-aspartate. ATP + L-Aspartate <=> ADP + 4-Phospho-L-aspartate (R00480, EC 2.7.2.4). Catalysed by aspartate kinase: LPB136_10175; bifunctional aspartokinase / homoserine dehydrogenase 1: LPB136_03270, LPB136_13080.
  Sulfate => Adenylyl sulfate. ATP + Sulfate <=> Diphosphate + Adenylyl sulfate (R00529, EC 2.7.7.4). Catalysed by sulfate adenylyltransferase subunit 1: LPB136_13110; sulfate adenylyltransferase subunit 2: LPB136_13105.
  Pyruvate + L-Aspartate 4-semialdehyde => (2S,4S)-4-Hydroxy-2,3,4,5-tetrahydrodipicolinate. L-Aspartate 4-semialdehyde + Pyruvate <=> (2S,4S)-4-Hydroxy-2,3,4,5-tetrahydrodipicolinate + H2O (R10147, EC 4.3.3.7). Catalysed by 4-hydroxy-tetrahydrodipicolinate synthase: LPB136_01520.
  (2S,4S)-4-Hydroxy-2,3,4,5-tetrahydrodipicolinate => 2,3,4,5-Tetrahydrodipicolinate. 2,3,4,5-Tetrahydrodipicolinate + NAD+ + H2O <=> (2S,4S)-4-Hydroxy-2,3,4,5-tetrahydrodipicolinate + NADH + H+ (R04198, EC 1.17.1.8). Catalysed by 4-hydroxy-tetrahydrodipicolinate reductase: LPB136_00995.
  (2S,4S)-4-Hydroxy-2,3,4,5-tetrahydrodipicolinate => 2,3,4,5-Tetrahydrodipicolinate. 2,3,4,5-Tetrahydrodipicolinate + NADP+ + H2O <=> (2S,4S)-4-Hydroxy-2,3,4,5-tetrahydrodipicolinate + NADPH + H+ (R04199, EC 1.17.1.8). Catalysed by 4-hydroxy-tetrahydrodipicolinate reductase: LPB136_00995.

[Other genes on the map]
  LPB136_10545: aspartate-semialdehyde dehydrogenase [K00133; EC 1.2.1.11]
